L-cysteine biosynthesis in Haloplanus vescus

Class: Amino-acid biosynthesis. Proteins placed by automatic annotation (unreviewed entries).

Sub-pathway: L-cysteine from L-serine
Step 1 of 2: serine O-acetyltransferase (EC 2.3.1.30). Genes: SAMN04488065_0813 (A0A1H3WGX8)
  L-serine + acetyl-CoA = O-acetyl-L-serine + CoA [RHEA:24560]

Not placed at a step:
Other members. Genes: SAMN04488065_1878 (A0A1H3YIH4)
